L-leucine degradation in Penicillium coprophilum

Class: Amino-acid degradation. Proteins placed by automatic annotation (unreviewed entries).

Sub-pathway: (S)-3-hydroxy-3-methylglutaryl-CoA from 3-isovaleryl-CoA
Step 2 of 3: methylcrotonoyl-CoA carboxylase (EC 6.4.1.4). Genes: PENCOP_c006G04350 (A0A1V6UN48)
  3-methylbut-2-enoyl-CoA + hydrogencarbonate + ATP = 3-methyl-(2E)-glutaconyl-CoA + ADP + phosphate + H(+) [RHEA:13589]

Not placed at a step:
Member: propionyl-CoA carboxylase (EC 6.4.1.3). Genes: PENCOP_c006G04460 (A0A1V6UN80)
  propanoyl-CoA + hydrogencarbonate + ATP = (S)-methylmalonyl-CoA + ADP + phosphate + H(+) [RHEA:23720]
  butanoyl-CoA + hydrogencarbonate + ATP = (2S)-ethylmalonyl-CoA + ADP + phosphate + H(+) [RHEA:59520]
